UDP-alpha-D-xylose biosynthesis in Spirosoma endophyticum

Class: Nucleotide-sugar biosynthesis. Proteins placed by automatic annotation (unreviewed entries).

Other members. Genes: SAMN05216167_108154 (A0A1I1W6U3)
